Dimethylallyl diphosphate biosynthesis in Mariniphaga sediminis

Class: Isoprenoid biosynthesis. Proteins placed by automatic annotation (unreviewed entries).

Sub-pathway: dimethylallyl diphosphate from (2E)-4-hydroxy-3-methylbutenyl diphosphate
Step 1 of 1: 4-hydroxy-3-methylbut-2-enyl diphosphate reductase (EC 1.17.7.4). Genes: ispH (D1164_16325, A0A399CWL7)
  dimethylallyl diphosphate + 2 oxidized [2Fe-2S]-[ferredoxin] + H2O = (2E)-4-hydroxy-3-methylbut-2-enyl diphosphate + 2 reduced [2Fe-2S]-[ferredoxin] + 2 H(+) [RHEA:24825]
  isopentenyl diphosphate + 2 oxidized [2Fe-2S]-[ferredoxin] + H2O = (2E)-4-hydroxy-3-methylbut-2-enyl diphosphate + 2 reduced [2Fe-2S]-[ferredoxin] + 2 H(+) [RHEA:24488]
